Biotin metabolism in Jingyaoa shaoxingensis
Subsystem of 2763671.3 (emmamglass/ProbioticsAndWomensHealth), a genome-scale metabolic model of Jingyaoa shaoxingensis. It holds 3 reactions and 3 genes.
The model file names no subsystems; reactions are grouped by the subsystem or pathway that their identifiers have in BiGG, VMH, KEGG or MetaCyc, so a group may be only a fragment of its pathway.
The model names genes by KEGG entries, such as rto:RTO_30410. These are probably homologs, not this organism's own genes.

- O-[S-(6-methoxycarbonylhexanoyl)pantetheine-4'-phosphoryl]-L-serine(1-) residue + H2O <=> 7-Hydroxy-7-oxoheptanoyl-[acyl-carrier protein] + Methanol in the cytosol. Pimelyl-[Acyl-Carrier Protein] Methyl Ester Hydrolase (EC 3.1.1.85), encoded by ftu:FTT_0941c.
- BIOT + ATP => Biotinyl-5-AMP + PPi in the cytosol. Biotin:CoA ligase (AMP-forming) (EC 6.2.1.11, 6.3.4.10, 6.3.4.11), encoded by rto:RTO_30410 or wci:WS105_0555.
- Apo-[carboxylase] + Biotinyl-5-AMP <=> AMP + 2 H+ + Holo-[carboxylase] in the cytosol. Biotinyl-5'-AMP:apo-[carboxylase] ligase (AMP-forming) (EC 6.3.4.10, 6.3.4.11, 6.3.4.15), encoded by rto:RTO_30410 or wci:WS105_0555.